Gut microbiome atlas model msp_1700: Aminobenzoate degradation
Organism: unclassified Erysipelatoclostridium (metagenomic species pangenome msp_1700)
4 reactions.
The model file names no subsystems; reactions are grouped by the subsystem or pathway that their identifiers have in BiGG, VMH, KEGG or MetaCyc, so a group may be only a fragment of its pathway.

- H2O + 4-Nitrophenyl phosphate → Phosphate + H+ + PNP in the cytosol. 4-Nitrophenyl phosphate phosphohydrolase (EC 3.1.3.1, 3.1.3.2, 3.1.3.41), no gene assigned.
- 2 NADH + O2 + 2 H+ + Anthranilyl-CoA → H2O + 2 NAD + 2-Amino-5-oxo-cyclohex-1-enecarboxy-CoA in the cytosol. anthranilyl-CoA,NADH:oxygen oxidoreductase (de-aromatizing) (EC 1.14.13.40), no gene assigned.
- 2 NADPH + O2 + 2 H+ + Anthranilyl-CoA → H2O + 2 NADP + 2-Amino-5-oxo-cyclohex-1-enecarboxy-CoA in the cytosol. anthranilyl-CoA,NADH:oxygen oxidoreductase (de-aromatizing) (EC 1.14.13.40), no gene assigned.
- Acetyl-CoA + 3-Hydroxy-5-oxohexanoate ⇌ Acetate + 3-Hydroxy-5-oxohexanoyl-CoA in the cytosol. 3-hydroxy-5-oxohexanoyl-CoA:acetate CoA-transferase (EC 2.8.3.8), no gene assigned.